Phospholipid biosynthesis in Nitrososphaera viennensis EN76

Genome GCF_000698785.1 (Nitrososphaerota); 3 of 8 orthologous groups present.

- Cls, Phosphatidylserine/phosphatidylglycerophosphate/cardiolipin synthase (COG1502; EC 2.7.8.8): NVIE_RS00630 (WP_075053548.1, 286 aa), NVIE_RS04475 (WP_075054216.1, 1069 aa)
  a CDP-1,2-diacyl-sn-glycerol + L-serine = a 1,2-diacyl-sn-glycero-3-phospho-L-serine + CMP + H(+)
- PgsA, Phosphatidylglycerophosphate synthase (COG0558; EC 2.7.8.5): NVIE_RS02730 (WP_075053909.1, 202 aa)
  a CDP-1,2-diacyl-sn-glycerol + sn-glycerol 3-phosphate = a 1,2-diacyl-sn-glycero-3-phospho-(1'-sn-glycero-3'-phosphate) + CMP + H(+)
- PgpB, Membrane-associated phospholipid phosphatase (COG0671; EC 3.1.3.27): NVIE_RS06050 (WP_075054481.1, 243 aa)
  a 1,2-diacyl-sn-glycero-3-phospho-(1'-sn-glycero-3'-phosphate) + H2O = a 1,2-diacyl-sn-glycero-3-phospho-(1'-sn-glycerol) + phosphate
Not found in this genome: PlsB (COG2937), PlsC (COG0204), CdsA (COG0575), Psd (COG0688), PgpA (COG1267)
